detoxification of reactive carbonyls in chloroplasts in Penicillium griseofulvum
Subsystem of Pgriseofulvum (Penicillium-GEMs), a genome-scale metabolic model of Penicillium griseofulvum. It holds 6 reactions and 5 genes.
The model file names no subsystems; reactions are grouped by the subsystem or pathway that their identifiers have in BiGG, VMH, KEGG or MetaCyc, so a group may be only a fragment of its pathway.

1. no name ENZRXN-18994 (RXN-12296)
   NADPH + trans-4-hexen-3-one + H+ -> NADP+ + hexan-3-one  (CCO-CYTOSOL)
   Genes: KXG45560.1 or KXG48057.1 or KXG53326.1

2. no name ENZRXN-18978 (RXN-12281)
   NADPH + acrolein + H+ -> NADP+ + 1-propanal  (CCO-CYTOSOL)
   Genes: KXG45560.1 or KXG48057.1 or KXG53326.1

3. no name ENZRXN-18991 (RXN-12292)
   H+ + (Z)-but-2-enal + NADPH -> NADP+ + butan-1-al  (CCO-CYTOSOL)
   Genes: KXG45560.1 or KXG48057.1 or KXG53326.1

4. no name ENZRXN-18992 (RXN-12293)
   NADPH + but-1-en-3-one + H+ -> NADP+ + butan-2-one  (CCO-CYTOSOL)
   Genes: KXG45560.1 or KXG48057.1 or KXG53326.1

5. no name ENZRXN-18993 (RXN-12295)
   H+ + pent-1-en-3-one + NADPH -> 1-pentan-3-one + NADP+  (CCO-CYTOSOL)
   Genes: KXG45560.1 or KXG48057.1 or KXG53326.1

6. no name ENZRXN-19007 (RXN-12300)
   NADPH + (Z)-3-hexanal + H+ -> NADP+ + (Z)-hex-3-en-ol  (CCO-CYTOSOL)
   Genes: KXG45448.1 or KXG47194.1